Regulon: Peaxi162Scf00347g01020 targets
Species: Petunia axillaris
Database: PlantRegMap
Method: promoter scan with the factor's binding motif, no further support

Genes with the motif in their promoter (299):
Peaxi162Scf00001g00030 Peaxi162Scf00001g00530 Peaxi162Scf00001g06112 Peaxi162Scf00002g00093 Peaxi162Scf00003g01526 Peaxi162Scf00004g00010 Peaxi162Scf00007g00033 Peaxi162Scf00007g01221 Peaxi162Scf00010g00814 Peaxi162Scf00010g00920 Peaxi162Scf00011g00744 Peaxi162Scf00014g00165 Peaxi162Scf00015g01914 Peaxi162Scf00016g00087 Peaxi162Scf00016g03341 Peaxi162Scf00017g02219 Peaxi162Scf00020g01031 Peaxi162Scf00020g02022 Peaxi162Scf00021g00016 Peaxi162Scf00022g00106 Peaxi162Scf00022g01210 Peaxi162Scf00024g00271 Peaxi162Scf00029g00164 Peaxi162Scf00033g01611 Peaxi162Scf00036g00099
Peaxi162Scf00036g00125 Peaxi162Scf00036g00164 Peaxi162Scf00036g00221 Peaxi162Scf00038g00727 Peaxi162Scf00038g01322 Peaxi162Scf00038g01613 Peaxi162Scf00038g02522 Peaxi162Scf00042g02110 Peaxi162Scf00045g00539 Peaxi162Scf00045g01122 Peaxi162Scf00045g01239 Peaxi162Scf00045g01446 Peaxi162Scf00045g01830 Peaxi162Scf00046g00527 Peaxi162Scf00046g00818 Peaxi162Scf00047g00217 Peaxi162Scf00047g01928 Peaxi162Scf00049t00131 Peaxi162Scf00052g00115 Peaxi162Scf00052g02011 Peaxi162Scf00053g00315 Peaxi162Scf00058g00614 Peaxi162Scf00060g00413 Peaxi162Scf00064g00127 Peaxi162Scf00067g00196
Peaxi162Scf00069g01927 Peaxi162Scf00072g00024 Peaxi162Scf00073g02224 Peaxi162Scf00073g02341 Peaxi162Scf00077g00147 Peaxi162Scf00080t00052 Peaxi162Scf00081g00716 Peaxi162Scf00081g02212 Peaxi162Scf00082g01311 Peaxi162Scf00087t00131 Peaxi162Scf00088g00819 Peaxi162Scf00089g00522 Peaxi162Scf00089g01316 Peaxi162Scf00096g00126 Peaxi162Scf00096g01525 Peaxi162Scf00096g01846 Peaxi162Scf00103g00113 Peaxi162Scf00105g01221 Peaxi162Scf00106g02115 Peaxi162Scf00107g00164 Peaxi162Scf00107g02025 Peaxi162Scf00110g00619 Peaxi162Scf00111g00145 Peaxi162Scf00111g01112 Peaxi162Scf00111g01321
Peaxi162Scf00114g00310 Peaxi162Scf00116g00042 Peaxi162Scf00117g00114 Peaxi162Scf00120g00144 Peaxi162Scf00120g01114 Peaxi162Scf00123t00071 Peaxi162Scf00125g00216 Peaxi162Scf00128g01130 Peaxi162Scf00128g01777 Peaxi162Scf00129g00168 Peaxi162Scf00129g01633 Peaxi162Scf00131g01111 Peaxi162Scf00132g00525 Peaxi162Scf00136g02011 Peaxi162Scf00139g00825 Peaxi162Scf00140g00022 Peaxi162Scf00141g01024 Peaxi162Scf00145g02113 Peaxi162Scf00149g00011 Peaxi162Scf00152g00532 Peaxi162Scf00152g00932 Peaxi162Scf00152t00131 Peaxi162Scf00153g00057 Peaxi162Scf00158g00003 Peaxi162Scf00159g01029
Peaxi162Scf00160g00113 Peaxi162Scf00160g00417 Peaxi162Scf00167g00810 Peaxi162Scf00167g01124 Peaxi162Scf00171g00106 Peaxi162Scf00174g00006 Peaxi162Scf00178g00015 Peaxi162Scf00182g00118 Peaxi162Scf00182g00711 Peaxi162Scf00186g01010 Peaxi162Scf00187g00613 Peaxi162Scf00188g00099 Peaxi162Scf00189g00124 Peaxi162Scf00189g00917 Peaxi162Scf00191g00315 Peaxi162Scf00199g00111 Peaxi162Scf00207g00645 Peaxi162Scf00216g00008 Peaxi162Scf00216g00116 Peaxi162Scf00222g00915 Peaxi162Scf00224g00021 Peaxi162Scf00225g00057 Peaxi162Scf00226g00114 Peaxi162Scf00229g01210 Peaxi162Scf00231g01015
Peaxi162Scf00235g00217 Peaxi162Scf00235t00061 Peaxi162Scf00244g01214 Peaxi162Scf00245g00096 Peaxi162Scf00251g01217 Peaxi162Scf00253g00142 Peaxi162Scf00258g00116 Peaxi162Scf00258g00523 Peaxi162Scf00263g00219 Peaxi162Scf00265g00006 Peaxi162Scf00269g01520 Peaxi162Scf00274g00842 Peaxi162Scf00280g00051 Peaxi162Scf00284g00819 Peaxi162Scf00284g00912 Peaxi162Scf00286g00443 Peaxi162Scf00286g00529 Peaxi162Scf00287g00122 Peaxi162Scf00292g00051 Peaxi162Scf00296g00715 Peaxi162Scf00301t00041 Peaxi162Scf00301t00071 Peaxi162Scf00304g00085 Peaxi162Scf00304g01115 Peaxi162Scf00313g00822
Peaxi162Scf00317g00114 Peaxi162Scf00320g00120 Peaxi162Scf00325g00012 Peaxi162Scf00325g00015 Peaxi162Scf00328g00820 Peaxi162Scf00328g00827 Peaxi162Scf00328g01214 Peaxi162Scf00329g00432 Peaxi162Scf00330g00028 Peaxi162Scf00330g00043 Peaxi162Scf00332g00710 Peaxi162Scf00338g00312 Peaxi162Scf00347g00329 Peaxi162Scf00347g00517 Peaxi162Scf00351g00524 Peaxi162Scf00357g00829 Peaxi162Scf00360g00032 Peaxi162Scf00362g00645 Peaxi162Scf00363g00724 Peaxi162Scf00363g00821 Peaxi162Scf00366g00630 Peaxi162Scf00367g00043 Peaxi162Scf00371g00107 Peaxi162Scf00382g00023 Peaxi162Scf00383g00920
Peaxi162Scf00392g00124 Peaxi162Scf00394g00120 Peaxi162Scf00394g00425 Peaxi162Scf00394g00818 Peaxi162Scf00395g00062 Peaxi162Scf00397g00041 Peaxi162Scf00399g00922 Peaxi162Scf00401g00018 Peaxi162Scf00401g00023 Peaxi162Scf00402g00084 Peaxi162Scf00403g00211 Peaxi162Scf00408g00841 Peaxi162Scf00409g00421 Peaxi162Scf00418g00611 Peaxi162Scf00420g00844 Peaxi162Scf00429g00041 Peaxi162Scf00439g00012 Peaxi162Scf00444g00422 Peaxi162Scf00444g00723 Peaxi162Scf00451g00021 Peaxi162Scf00452g00334 Peaxi162Scf00452g00841 Peaxi162Scf00462g00065 Peaxi162Scf00469t00081 Peaxi162Scf00475g00310
Peaxi162Scf00479g00114 Peaxi162Scf00480g00036 Peaxi162Scf00480g00058 Peaxi162Scf00491g00037 Peaxi162Scf00498g00438 Peaxi162Scf00499g00610 Peaxi162Scf00516g00333 Peaxi162Scf00519t00061 Peaxi162Scf00525g00614 Peaxi162Scf00538g00314 Peaxi162Scf00540g00525 Peaxi162Scf00547g00042 Peaxi162Scf00548g00425 Peaxi162Scf00560g00011 Peaxi162Scf00562g00038 Peaxi162Scf00562g00411 Peaxi162Scf00571g00054 Peaxi162Scf00575g00314 Peaxi162Scf00575g00619 Peaxi162Scf00582g00076 Peaxi162Scf00582g00085 Peaxi162Scf00583g00122 Peaxi162Scf00585g00012 Peaxi162Scf00604g00005 Peaxi162Scf00604g00026
Peaxi162Scf00614g00038 Peaxi162Scf00620g00026 Peaxi162Scf00620g00056 Peaxi162Scf00626g00416 Peaxi162Scf00634g00025 Peaxi162Scf00637g00111 Peaxi162Scf00643g00538 Peaxi162Scf00647g00324 Peaxi162Scf00667g00045 Peaxi162Scf00673g00220 Peaxi162Scf00681g00011 Peaxi162Scf00683g00159 Peaxi162Scf00694g00117 Peaxi162Scf00695g00516 Peaxi162Scf00698g00004 Peaxi162Scf00702g00617 Peaxi162Scf00703g00025 Peaxi162Scf00710g00212 Peaxi162Scf00714g00427 Peaxi162Scf00720g00071 Peaxi162Scf00724g00002 Peaxi162Scf00767g00016 Peaxi162Scf00776g00027 Peaxi162Scf00779g00412 Peaxi162Scf00784g00035
Peaxi162Scf00789g00054 Peaxi162Scf00801g00736 Peaxi162Scf00809g00429 Peaxi162Scf00815g00353 Peaxi162Scf00842g00211 Peaxi162Scf00860g00437 Peaxi162Scf00878g00327 Peaxi162Scf00879g00003 Peaxi162Scf00884g00213 Peaxi162Scf00890g00018 Peaxi162Scf00895g00039 Peaxi162Scf00904g00217 Peaxi162Scf00915g00243 Peaxi162Scf00920g00034 Peaxi162Scf00925g00033 Peaxi162Scf00937g00334 Peaxi162Scf00942g00122 Peaxi162Scf00951g00334 Peaxi162Scf00953g00218 Peaxi162Scf00957g00032 Peaxi162Scf00957g00235 Peaxi162Scf00964g00153 Peaxi162Scf00966g00021 Peaxi162Scf00966g00124 Peaxi162Scf00983g00007
Peaxi162Scf00991t00031 Peaxi162Scf01006g00026 Peaxi162Scf01010g00026 Peaxi162Scf01060g00011 Peaxi162Scf01073g00115 Peaxi162Scf01086g00149 Peaxi162Scf01087g00126 Peaxi162Scf01123g00025 Peaxi162Scf01141g00124 Peaxi162Scf01178g00019 Peaxi162Scf01253g00002 Peaxi162Scf01257g00006 Peaxi162Scf01270g00119 Peaxi162Scf01276g00043 Peaxi162Scf01294g00125 Peaxi162Scf01312g00016 Peaxi162Scf01315g00113 Peaxi162Scf01343g00113 Peaxi162Scf01343g00162 Peaxi162Scf01363g00027 Peaxi162Scf01419g00122 Peaxi162Scf01504g00001 Peaxi162Scf01607g00012 Peaxi162Scf03041g00001
